One subsystem of EMBL GEMs Mycobacterium genavense ATCC 51234, a genome-scale metabolic model of Mycobacterium genavense ATCC 51234: 7 reactions and 6 genes.
The model file names no subsystems; reactions are grouped by the subsystem or pathway that their identifiers have in BiGG, VMH, KEGG or MetaCyc, so a group may be only a fragment of its pathway.

1. Allantoinase, EC 3.5.2.5
   Allantoin + H2O -> Allantoate + H+  (cytosol)
   Genes: WP_025737001.1

2. Cyanate aminohydrolase, EC 4.2.1.104
   Cyanate + 3 H+ + Bicarbonate -> 2 CO2 + Ammonium  (cytosol)
   Genes: WP_025736116.1

3. Carboxylic acid dissociation
   CO2 + H2O <-> Carbonic acid  (cytosol)
   Genes: WP_025736779.1 or WP_025737705.1

4. Nitric oxide dioxygenase, EC 1.14.12.17
   NADH + 2 Nitric oxide + 2 O2 -> H+ + NAD+ + 2 Nitrate  (cytosol)
   Genes: WP_025735765.1

5. Ferredoxin-nitrate reductase, EC 1.7.7.2
   2 H+ + Nitrate + 2 Reduced ferredoxin -> H2O + Nitrite + 2 Oxidized ferredoxin  (cytosol)
   Genes: WP_036468569.1

6. Nitric oxide dioxygenase, EC 1.14.12.17
   NADPH + 2 Nitric oxide + 2 O2 -> H+ + NADP+ + 2 Nitrate  (cytosol)
   Genes: WP_025735765.1

7. Ureidoglycolate hydrolase, EC 3.5.3.19
   2 H+ + H2O + (-)-Ureidoglycolate -> CO2 + Glyoxylate + 2 Ammonium  (cytosol)

Subsystem: Nitrogen metabolism